One subsystem of Path2Models BMID000000141866, a genome-scale metabolic model of Pyrobaculum sp. 1860: 3 reactions and 4 genes.
The model assigns no subsystems; reactions are grouped by the KEGG pathway of their KEGG reaction, so a group may be only a fragment of its pathway. Arrows are two-way because the pipeline did not curate directions.

1. L-tyrosine:2-oxoglutarate aminotransferase, EC 2.6.1.1, 2.6.1.5, 2.6.1.57, 2.6.1.9
   2-oxoglutarate + L-tyrosine zwitterion <=> 3-(4-hydroxyphenyl)pyruvate + L-glutamate  (intracellular)
   Genes: P186_RS00960 [P186_0208] or P186_RS02215 [P186_0478] or P186_RS11145 [P186_2381] or P186_RS11275 [P186_2410]

2. L-Tyrosine:oxygen oxidoreductase (deaminating), EC 1.4.3.2
   H(+) + H2O + dioxygen + L-tyrosine zwitterion <=> H(+) + NH4(+) + 3-(4-hydroxyphenyl)pyruvate + hydrogen peroxide  (intracellular)
   Genes: P186_RS00960 [P186_0208] or P186_RS02215 [P186_0478] or P186_RS11145 [P186_2381] or P186_RS11275 [P186_2410]

3. L-tyrosine:pyruvate aminotransferase, EC 2.6.1.58
   pyruvate + L-tyrosine zwitterion <=> 3-(4-hydroxyphenyl)pyruvate + L-alanine zwitterion  (intracellular)
   Genes: P186_RS00960 [P186_0208] or P186_RS02215 [P186_0478] or P186_RS11145 [P186_2381] or P186_RS11275 [P186_2410]

Genes: P186_RS00960, P186_RS02215, P186_RS11145, P186_RS11275

Subsystem: Tyrosine metabolism